One subsystem of EMBL GEMs Mycobacterium kansasii ATCC 12478, a genome-scale metabolic model of Mycobacterium kansasii ATCC 12478: 7 reactions and 9 genes.
The model file names no subsystems; reactions are grouped by the subsystem or pathway that their identifiers have in BiGG, VMH, KEGG or MetaCyc, so a group may be only a fragment of its pathway.

- L-Alanine <=> D-Alanine in the cytosol. Alanine racemase (EC 5.1.1.1), encoded by alr [WP_036444176_1].
- D-Alanine + Flavin adenine dinucleotide oxidized + H2O => Flavin adenine dinucleotide reduced + Ammonium + Pyruvate in the cytosol. D-Amino acid dehydrogenase (EC 1.4.99.1), encoded by MKAN_RS25315 [WP_023373076_1].
- 2-Oxoglutarate + L-Alanine <=> L-Glutamate + Pyruvate in the cytosol. L-alanine transaminase (EC 2.6.1.2), encoded by dapC [WP_023366592_1].
- 2-Oxoglutarate + L-Aspartate <=> L-Glutamate + Oxaloacetate in the cytosol. Aspartate transaminase (EC 2.6.1.1), encoded by MKAN_RS11490 [WP_023368454_1] or MKAN_RS16540 [WP_036394632_1] or MKAN_RS03920 [WP_080674003_1].
- L-Asparagine + H2O => L-Aspartate + Ammonium in the cytosol. L-asparaginase (EC 3.5.1.38), encoded by WP_023373533.1.
- L-Aspartate + ATP + L-Glutamine + H2O => AMP + L-Asparagine + L-Glutamate + H+ + Diphosphate in the cytosol. Asparagine synthase (glutamine-hydrolysing) (EC 6.3.5.4), encoded by asnB [WP_023364910_1].
- L-Aspartate + H2O + O2 => Hydrogen peroxide + Ammonium + Oxaloacetate in the cytosol. L-aspartate oxidase (EC 1.4.3.2), encoded by MKAN_RS26545 [WP_023373605_1].

Subsystem: Alanine and Aspartate Metabolism